# O-Antigen nucleotide sugar biosynthesis - Corynebacterium terpenotabidum
KEGG pathway cter00541
Organism: Corynebacterium terpenotabidum (Prokaryotes > Bacteria > Actinomycetota > Corynebacterium)
Projected from a reference pathway through KEGG orthologs, so not all of it need apply to this organism.
Class: Metabolism > Glycan biosynthesis and metabolism

[dTDP-L-Rha biosynthesis, Glc-1P => dTDP-L-Rha (module M00793, complete in this genome)]
1. D-Glucose 1-phosphate => dTDP-glucose. dTTP + D-Glucose 1-phosphate <=> Diphosphate + dTDP-glucose (R02328, EC 2.7.7.24). Catalysed by glucose-1-phosphate thymidylyltransferase: A606_10050.
2. dTDP-glucose => dTDP-4-oxo-6-deoxy-D-glucose. dTDP-glucose <=> dTDP-4-oxo-6-deoxy-D-glucose + H2O (R06513, EC 4.2.1.46). Catalysed by dTDP-glucose 4,6-dehydratase: A606_10060.
3. dTDP-4-oxo-6-deoxy-D-glucose <=> dTDP-4-dehydro-beta-L-rhamnose (R06514, EC 5.1.3.13). Catalysed by dTDP-4-dehydrorhamnose 3,5-epimerase: A606_10055.
4. dTDP-4-dehydro-beta-L-rhamnose => dTDP-L-rhamnose. dTDP-L-rhamnose + NADP+ <=> dTDP-4-dehydro-beta-L-rhamnose + NADPH + H+ (R02777, EC 1.1.1.133). Catalysed by dTDP-4-dehydrorhamnose reductase: A606_08785.

[Further reactions]
- UDP-glucose => UDP-glucuronate. UDP-glucose + H2O + 2 NAD+ <=> UDP-glucuronate + 2 NADH + 2 H+ (R00286, EC 1.1.1.22). Catalysed by UDPglucose 6-dehydrogenase: A606_01315.
- D-Glucose 1-phosphate <=> UDP-glucose. UTP + D-Glucose 1-phosphate <=> Diphosphate + UDP-glucose (R00289, EC 2.7.7.9). Catalysed by UTP--glucose-1-phosphate uridylyltransferase: A606_08275.
- N-Acetyl-alpha-D-glucosamine 1-phosphate => UDP-N-acetyl-alpha-D-glucosamine. UTP + N-Acetyl-alpha-D-glucosamine 1-phosphate <=> Diphosphate + UDP-N-acetyl-alpha-D-glucosamine (R00416, EC 2.7.7.23). Catalysed by bifunctional UDP-N-acetylglucosamine pyrophosphorylase / glucosamine-1-phosphate N-acetyltransferase: glmU (A606_08070).

[Other genes on the map]
- A606_06330: UDP-glucose 4-epimerase [K01784; EC 5.1.3.2]
- A606_00960: UDP-galactopyranose mutase [K01854; EC 5.4.99.9]
- A606_08750: mannose-6-phosphate isomerase [K01809; EC 5.3.1.8]
- manB (A606_08755): phosphomannomutase/phosphoglucomutase [K01840; EC 5.4.2.8]
- A606_08930: phosphomannomutase [K01840; EC 5.4.2.8]

[Modules complete in this genome]
- dTDP-L-Rha biosynthesis, Glc-1P => dTDP-L-Rha (M00793)
